Heparin biosynthesis in Molothrus ater

Class: Glycan metabolism. Proteins placed by automatic annotation (unreviewed entries).

Member: heparosan-N-sulfate-glucuronate 5-epimerase (EC 5.1.3.17). Genes: Glce (MOLATE_R12855, A0A7L3VHN0)
  [heparosan-N-sulfate](n) = [heparan-N-sulfate](n) [RHEA:20197]
Member: [heparan sulfate]-glucosamine N-sulfotransferase (EC 2.8.2.8). Genes: Ndst1 (MOLATE_R00911, A0A7L3UYR5)
  alpha-D-glucosaminyl-[heparan sulfate](n) + 3'-phosphoadenylyl sulfate = N-sulfo-alpha-D-glucosaminyl-[heparan sulfate](n) + adenosine 3',5'-bisphosphate + 2 H(+) [RHEA:21980]
Other members. Genes: Ndst2 (MOLATE_R13754, A0A7L3V2L2)
